L-phenylalanine biosynthesis in Chryseobacterium nematophagum

Class: Amino-acid biosynthesis. Proteins placed by automatic annotation (unreviewed entries).

Sub-pathway: phenylpyruvate from prephenate
Step 1 of 1: prephenate dehydratase (EC 4.2.1.51); chorismate mutase (EC 5.4.99.5). Genes: D1632_09090 (A0A3M7LE03), D1632_01555 (A0A3M7LF21)
  prephenate + H(+) = 3-phenylpyruvate + CO2 + H2O [RHEA:21648]
  chorismate = prephenate [RHEA:13897]
